Galactose metabolism in Desulfotignum phosphitoxidans DSM 13687

Class: Carbohydrate metabolism. Proteins placed by automatic annotation (unreviewed entries).

Member: UDP-glucose 4-epimerase (EC 5.1.3.2). Genes: galE (Dpo_4c01810, S0FY49)
  UDP-alpha-D-glucose = UDP-alpha-D-galactose [RHEA:22168]
